Organism: Musa acuminata subsp. malaccensis. Proteins placed by automatic annotation (unreviewed entries).

Sub-pathway: (S)-3-hydroxy-3-methylglutaryl-CoA from 3-isovaleryl-CoA
Step 2 of 3: methylcrotonoyl-CoA carboxylase (EC 6.4.1.4). Genes: Ma01_g14700 (A0A804HU57)
  3-methylbut-2-enoyl-CoA + hydrogencarbonate + ATP = 3-methyl-(2E)-glutaconyl-CoA + ADP + phosphate + H(+) [RHEA:13589]

Pathway: L-leucine degradation (amino-acid degradation) in Musa acuminata subsp. malaccensis.
